# Toluene degradation - Sinorhizobium kummerowiae
KEGG pathway skm00623
Organism: Sinorhizobium kummerowiae (Prokaryotes > Bacteria > Alphaproteobacteria > Sinorhizobium)
Projected from a reference pathway through KEGG orthologs, so not all of it need apply to this organism.
Class: Metabolism > Xenobiotics biodegradation and metabolism

Reactions
3-Chloro-2-methyldienelactone => 3-Chloro-2-methylmaleylacetate. 3-Chloro-2-methyldienelactone + H2O <=> 3-Chloro-2-methylmaleylacetate (R09220, EC 3.1.1.45). Catalysed by carboxymethylenebutenolidase: PZL22_004373.
2-Chloro-5-methyl-cis-dienelactone => 2-Chloro-5-methylmaleylacetate. 2-Chloro-5-methyl-cis-dienelactone + H2O <=> 2-Chloro-5-methylmaleylacetate (R09222, EC 3.1.1.45). Catalysed by carboxymethylenebutenolidase: PZL22_004373.
